CDP-diacylglycerol biosynthesis in Pseudohaliea rubra DSM 19751

Class: Phospholipid metabolism. Proteins placed by automatic annotation (unreviewed entries).

Sub-pathway: CDP-diacylglycerol from sn-glycerol 3-phosphate
Step 1 of 3: glycerol-3-phosphate 1-O-acyltransferase (EC 2.3.1.15). Genes: HRUBRA_02318 (A0A095XTX8)
  sn-glycerol 3-phosphate + an acyl-CoA = a 1-acyl-sn-glycero-3-phosphate + CoA [RHEA:15325]
Step 2 of 3: 1-acylglycerol-3-phosphate O-acyltransferase (EC 2.3.1.51). Genes: HRUBRA_02301 (A0A095WWQ7)
  a 1-acyl-sn-glycero-3-phosphate + an acyl-CoA = a 1,2-diacyl-sn-glycero-3-phosphate + CoA [RHEA:19709]
Step 3 of 3: phosphatidate cytidylyltransferase (EC 2.7.7.41). Genes: HRUBRA_00823 (A0A095X0Q8)
  a 1,2-diacyl-sn-glycero-3-phosphate + CTP + H(+) = a CDP-1,2-diacyl-sn-glycerol + diphosphate [RHEA:16229]

Not placed at a step:
Other members. Genes: HRUBRA_01494 (A0A095WZC8)
